Non-phosphorylated Entner-Doudoroff pathway in Epidermidibacterium keratini EPI-7

Genome GCF_009834025.1 (Actinomycetota); 9 of 11 orthologous groups present.

- Gdh, Glucose 1-dehydrogenase (COG1063; EC 1.1.1.47): EK0264_RS06945 (WP_159544123.1, 366 aa), EK0264_RS08625 (WP_159544722.1, 350 aa), EK0264_RS11150 (WP_159545612.1, 331 aa), EK0264_RS14480 (WP_159546510.1, 392 aa)
  (1) D-glucose + NADP(+) = D-glucono-1,5-lactone + NADPH + H(+). (2) D-glucose + NAD(+) = D-glucono-1,5-lactone + NADH + H(+)
- Gld, Glucose 1-dehydrogenase (COG2303; EC 1.1.5.9): EK0264_RS07165 (WP_159544200.1, 545 aa), EK0264_RS11945 (WP_159545891.1, 625 aa), EK0264_RS12855 (WP_159546221.1, 577 aa), EK0264_RS19050 (WP_159547282.1, 521 aa)
  a quinone + D-glucose = D-glucono-1,5-lactone + a quinol
- Gnl, Gluconolactonase (COG3386; EC 3.1.1.17): EK0264_RS08585 (WP_159544708.1, 299 aa), EK0264_RS10245 (WP_159545309.1, 282 aa)
  D-glucono-1,5-lactone + H2O = D-gluconate + H(+)
- GntK, Gluconate kinase (COG3265; EC 2.7.1.12): EK0264_RS12720 (WP_225983828.1, 168 aa)
  D-gluconate + ATP = 6-phospho-D-gluconate + ADP + H(+)
- Gad, Gluconate dehydratase (COG4948; EC 4.2.1.39): EK0264_RS05375 (WP_225984143.1, 323 aa), EK0264_RS10240 (WP_159545307.1, 381 aa), EK0264_RS17555 (WP_159547025.1, 367 aa)
  D-gluconate = 2-dehydro-3-deoxy-D-gluconate + H2O
- CutA, Glyceraldehyde dehydrogenase large chain (COG1529; EC 1.2.99.8): EK0264_RS00140 (WP_159541786.1, 789 aa), EK0264_RS00840 (WP_159542022.1, 820 aa), EK0264_RS04965 (WP_159543523.1, 784 aa), EK0264_RS04975 (WP_225984130.1, 765 aa), EK0264_RS07940 (WP_159544472.1, 811 aa), EK0264_RS08190 (WP_159544564.1, 773 aa), EK0264_RS09135 (WP_159544899.1, 695 aa)
  D-glyceraldehyde + A + H2O = (R)-glycerate + AH2 + H(+)
- CutB, Glyceraldehyde dehydrogenase medium chain (COG1319; EC 1.2.99.8): EK0264_RS00850 (WP_159542026.1, 284 aa), EK0264_RS04960 (WP_159543521.1, 290 aa), EK0264_RS07945 (WP_159544474.1, 290 aa), EK0264_RS09130 (WP_159544897.1, 329 aa)
  D-glyceraldehyde + A + H2O = (R)-glycerate + AH2 + H(+)
- CutC, Glyceraldehyde dehydrogenase small chain (COG2080; EC 1.2.99.8): EK0264_RS00845 (WP_159542024.1, 186 aa), EK0264_RS04970 (WP_159543524.1, 159 aa), EK0264_RS07935 (WP_159544470.1, 160 aa), EK0264_RS09125 (WP_159544895.1, 173 aa)
  D-glyceraldehyde + A + H2O = (R)-glycerate + AH2 + H(+)
- GarK, Glycerate 2-kinase (COG1929; EC 2.7.1.165): EK0264_RS02180 (WP_159542466.1, 374 aa), EK0264_RS12535 (WP_159546107.1, 400 aa)
  (R)-glycerate + ATP = (2R)-2-phosphoglycerate + ADP + H(+)
Not found in this genome: GntF (COG1070), GckA (COG2379)
